One subsystem of EMBL GEMs Maricaulis salignorans DSM 16077, a genome-scale metabolic model of Maricaulis salignorans DSM 16077: 35 reactions and 21 genes.
The model file names no subsystems; reactions are grouped by the subsystem or pathway that their identifiers have in BiGG, VMH, KEGG or MetaCyc, so a group may be only a fragment of its pathway.

- D-Arabinose 5-phosphate + H2O + Phosphoenolpyruvate -> 3-Deoxy-D-manno-octulosonate 8-phosphate + Phosphate in the cytosol. 3-deoxy -D-manno-octulosonic -acid 8-phosphate synthase (EC 2.5.1.55), encoded by WP_091767277.1.
- H2O + 3-Deoxy-D-manno-octulosonate 8-phosphate -> 3-Deoxy-D-manno-2-octulosonate + Phosphate in the cytosol. 3-deoxy-manno-octulosonate-8-phosphatase (EC 3.1.3.45), no gene assigned.
- CTP + 3-Deoxy-D-manno-2-octulosonate -> CMP-3-deoxy-D-manno-octulosonate + Diphosphate in the cytosol. 3-deoxy-manno-octulosonate cytidylyltransferase (EC 2.7.7.38), encoded by WP_091766817.1 or WP_091771424.1.
- CMP-3-deoxy-D-manno-octulosonate + 2,3,2'3'-Tetrakis(beta-hydroxymyristoyl)-D-glucosaminyl-1,6-beta-D-glucosamine 1,4'-bisphosphate -> CMP + H+ + KDO-lipid IV(A) in the cytosol. 3-deoxy-D-manno-octulosonic acid transferase (EC 2.4.99.12), encoded by WP_091771945.1.
- CMP-3-deoxy-D-manno-octulosonate + KDO-lipid IV(A) -> CMP + H+ + KDO(2)-lipid IV(A) in the cytosol. 3-deoxy-D-manno-octulosonic acid transferase (EC 2.4.99.13), encoded by WP_091771945.1.
- Dodecanoyl-ACP (n-C12:0ACP) + KDO(2)-lipid IV(A) -> Acyl carrier protein + KDO(2)-lipid IV(A) with laurate in the cytosol. Endotoxin Synthesis (lauroyl transferase) (EC 2.3.1.241), encoded by WP_091771947.1.
- (R)-3-Hydroxytetradecanoyl-[acyl-carrier protein] + UDP-N-acetyl-D-glucosamine <-> Acyl carrier protein + UDP-3-O-(3-hydroxytetradecanoyl)-N-acetylglucosamine in the cytosol. UDP-N-acetylglucosamine acyltransferase (EC 2.3.1.129), encoded by WP_091771329.1 or (WP_091770144.1 and WP_091771329.1).
- H2O + UDP-3-O-(3-hydroxytetradecanoyl)-N-acetylglucosamine -> Acetate + UDP-3-O-(3-hydroxytetradecanoyl)-D-glucosamine in the cytosol. UDP-3-O-acetylglucosamine deacetylase (EC 3.5.1.108), encoded by WP_091769779.1.
- (R)-3-Hydroxytetradecanoyl-[acyl-carrier protein] + UDP-3-O-(3-hydroxytetradecanoyl)-D-glucosamine -> Acyl carrier protein + H+ + UDP-2,3-bis(3-hydroxytetradecanoyl)glucosamine in the cytosol. UDP-3-O-(3-hydroxymyristoyl)glucosamine acyltransferase (EC 2.3.1.191), encoded by WP_091771325.1.
- 2,3-Bis(3-hydroxytetradecanoyl)-beta-D-glucosaminyl 1-phosphate + UDP-2,3-bis(3-hydroxytetradecanoyl)glucosamine -> H+ + Lipid A Disaccharide + UDP in the cytosol. Lipid A disaccaride synthase (EC 2.4.1.182), encoded by WP_091771333.1.
- ATP + Lipid A Disaccharide -> ADP + H+ + 2,3,2'3'-Tetrakis(beta-hydroxymyristoyl)-D-glucosaminyl-1,6-beta-D-glucosamine 1,4'-bisphosphate in the cytosol. Tetraacyldisaccharide 4'kinase (EC 2.7.1.130), encoded by WP_091771946.1.
- H2O + UDP-2,3-bis(3-hydroxytetradecanoyl)glucosamine -> 2 H+ + 2,3-Bis(3-hydroxytetradecanoyl)-beta-D-glucosaminyl 1-phosphate + UMP in the cytosol. UDP-sugar hydrolase (EC 3.6.1.54), no gene assigned.
- KDO(2)-lipid IV(A) with laurate + Myristoyl-ACP (n-C14:0ACP) -> Acyl carrier protein + KDO(2)-lipid (A) in the cytosol. Endotoxin Synthesis (myristoyl transferase) (EC 2.3.1.243), no gene assigned.
- ADP-L-glycero-D-manno-heptose + KDO(2)-lipid (A) -> ADP + H+ + Heptosyl-kdo2-lipidA in the cytosol. Heptosyltransferase I (LPS core synthesis) (EC 2.4), no gene assigned.
- ADP-L-glycero-D-manno-heptose + Heptosyl-kdo2-lipidA -> ADP + H+ + Heptosyl-heptosyl-kdo2-lipidA in the cytosol. Heptosyltransferase II (LPS core synthesis) (EC 2), encoded by WP_091765990.1.
- Heptosyl-heptosyl-kdo2-lipidA + UDPglucose -> H+ + UDP + Glucosyl-heptosyl-heptosyl-kdo2-lipidA in the cytosol. Glucosyltransferase (LPS core synthesis) (glucosyl-(1->4Hep1)-heptosyl-(1->3)-heptosyl-(1->5)-kdo2-lipidA), no gene assigned.
- ADP-L-glycero-D-manno-heptose + Glucosyl-heptosyl-heptosyl-kdo2-lipidA -> ADP + H+ + Heptosyl-glucosyl-heptosyl-heptosyl-kdo2-lipidA in the cytosol. Heptosyltransferase (LPS core synthesis) (heptosyl-(1->3Hep2)-glucosyl-(1->4Hep1)-heptosyl-(1->3)-heptosyl-(1->5)-kdo2-lipidA), no gene assigned.
- ATP [cytosol] + H2O [cytosol] + Heptosyl-glucosyl-heptosyl-heptosyl-kdo2-lipidA [cytosol] -> ADP [cytosol] + H+ [cytosol] + Phosphate [cytosol] + Heptosyl-glucosyl-heptosyl-heptosyl-kdo2-lipidA [periplasm]. Geobacter metallireucens modelified lipid A transport via ABC system (periplasm), encoded by WP_091771951.1.
- Undecaprenyl phosphate-4-amino-4-deoxy-L-arabinose + Heptosyl-glucosyl-heptosyl-heptosyl-kdo2-lipidA -> Undecaprenyl phosphate + 4-Amino-4-deoxy-L-arabinose modified core oligosaccharide lipid A (G. metallireducens, variant 1) in the periplasm. 4-amino-4-deoxy-L-arabinotransferase (LPS lipid A modification, periplasmic face of membrane)), encoded by WP_091771026.1.
- ATP [cytosol] + H2O [cytosol] + 4-Amino-4-deoxy-L-arabinose modified core oligosaccharide lipid A (G. metallireducens, variant 1) [periplasm] -> ADP [cytosol] + H+ [cytosol] + Phosphate [cytosol] + 4-Amino-4-deoxy-L-arabinose modified core oligosaccharide lipid A (G. metallireducens, variant 1) [extracellular space]. G. metallireducens core lipid A transport via ABC system (periplasm to extracellular), no gene assigned.
- Undecaprenyl phosphate [periplasm] -> Undecaprenyl phosphate [cytosol]. Undecaprenyl phosphate transport (cytoplasm to periplasm), no gene assigned.
- ATP [cytosol] + H2O [cytosol] + KDO(2)-lipid (A) [cytosol] -> ADP [cytosol] + H+ [cytosol] + Phosphate [cytosol] + KDO(2)-lipid (A) [periplasm]. Lipid A transport via ABC system (periplasm), encoded by WP_091767757.1 or WP_091768636.1 or WP_091769617.1 or WP_091771951.1.
- KDO(2)-lipid (A) [periplasm] -> KDO(2)-lipid (A) [extracellular space]. Lipid A transport via vector (periplasm to extracellular), no gene assigned.
- Cis-hexadec-9-enoyl-[acyl-carrier protein] (n-C16:1) + KDO(2)-lipid IV(A) -> Acyl carrier protein + KDO(2)-lipid IV(A) with palmitoleoyl in the cytosol. Endotoxin Synthesis (palmitoleoyl ACP), encoded by WP_091771947.1.
- KDO(2)-lipid IV(A) with palmitoleoyl + Myristoyl-ACP (n-C14:0ACP) -> Acyl carrier protein + Cold adapted KDO(2)-lipid (A) in the cytosol. Endotoxin Synthesis (myristoyl transferase), no gene assigned.
- ATP [cytosol] + H2O [cytosol] + Cold adapted KDO(2)-lipid (A) [cytosol] -> ADP [cytosol] + H+ [cytosol] + Phosphate [cytosol] + Cold adapted KDO(2)-lipid (A) [periplasm]. Lipid (cold) A transport via ABC system (periplasm), encoded by WP_091767757.1 or WP_091768636.1 or WP_091769617.1.
- Cold adapted KDO(2)-lipid (A) [periplasm] -> Cold adapted KDO(2)-lipid (A) [extracellular space]. Cold lipid A transport via vector (periplasm to extracellular), no gene assigned.
- Sedoheptulose 7-phosphate -> D-Glycero-D-manno-heptose 7-phosphate in the cytosol. Sedoheptulose 7-phosphate isomerase (EC 5.3.1.28), encoded by WP_091768476.1.
- ATP + D-Glycero-D-manno-heptose 7-phosphate -> ADP + D-Glycero-D-manno-heptose 1,7-bisphosphate + H+ in the cytosol. D-glycero-D-manno-heptose 7-phosphate kinase, encoded by WP_091768580.1.
- D-Glycero-D-manno-heptose 1,7-bisphosphate + H2O -> D-Glycero-D-manno-heptose 1-phosphate + Phosphate in the cytosol. D-glycero-D-manno-heptose 1,7-bisphosphate phosphatase, encoded by WP_091768577.1.
- ATP + D-Glycero-D-manno-heptose 1-phosphate + H+ -> ADP-D-glycero-D-manno-heptose + Diphosphate in the cytosol. D-glycero-D-manno-hepose 1-phosphate adenyltransferase (EC 2.7.7.70), encoded by WP_091768580.1.
- ADP-D-glycero-D-manno-heptose -> ADP-L-glycero-D-manno-heptose in the cytosol. ADP-D-glycero-D-manno-heptose epimerase (EC 5.1.3.20), no gene assigned.
- Nicotinamide adenine dinucleotide + UDP-D-glucuronate -> CO2 + Nicotinamide adenine dinucleotide - reduced + UDP-4-keto-pyranose in the cytosol. UDP-glucuronate C-4'' decarboxylase (EC 1.1.1.305), no gene assigned.
- L-Glutamate + UDP-4-keto-pyranose <-> 2-Oxoglutarate + Uridine 5''-diphospho-{beta}-4-deoxy-4-amino-L-arabinose in the cytosol. UDP-4''-ketopentose:UDP-4-amino-4-deoxy-L-arabinose aminotransferase (EC 2.6.1.87), encoded by WP_091771412.1.
- Undecaprenyl phosphate-4-amino-4-deoxy-L-arabinose [cytosol] -> Undecaprenyl phosphate-4-amino-4-deoxy-L-arabinose [periplasm]. Transport (cytoplasm to periplasm), no gene assigned.

Subsystem: Lipopolysaccharide Biosynthesis / Recycling